Dimethylallyl diphosphate biosynthesis in Marinirhabdus gelatinilytica

Class: Isoprenoid biosynthesis. Proteins placed by automatic annotation (unreviewed entries).

Other members. Genes: C8D94_104272 (A0A370Q951)
